Glycerophospholipid metabolism in Eggerthella lenta DSM 11863 (part 2 of 2)
Subsystem of AGORA2 Eggerthella lenta DSM 11863, a genome-scale metabolic model of Eggerthella lenta DSM 11863, version 2.01. It holds 149 reactions and 54 genes.

reaction | equation | compartment | EC | gene rule | PMID
ACOAAGPATI16: isohexadecanoyl-1-acylglycerol-3-phosphate O-acyltransferase | 1-isohexadecanoyl-sn-glycerol 3-phosphate (14-methyl-pentadecanoyl, iso-C16) + fa6coa,Iso-C16:0 CoA Isohexadecanoyl-CoA → CoA + H+ + 1,2-diisohexadecanoyl-sn-glycerol 3-phosphate (14-methyl-pentadecanoyl, iso-C16) | cytosol | 2.3.1.51 | Eggerthella_lenta_DSM11863.CDS.857 or Eggerthella_lenta_DSM11863.CDS.857_CDS | -
DASYNI16: isohexadecanoyl-phosphatidate cytidylyltransferase | CTP + H+ + 1,2-diisohexadecanoyl-sn-glycerol 3-phosphate (14-methyl-pentadecanoyl, iso-C16) → CDP-1,2-diisohexadecanoylglycerol (14-methyl-pentadecanoyl, iso-C16) + Diphosphate | cytosol | 2.7.7.41 | Eggerthella_lenta_DSM11863.CDS.3043_CDS or Eggerthella_lenta_DSM11863.CDS.3043 | -
PGSAI16: isohexadecanoyl-CDPdiacylglycerolsn-glycerol-3-phosphate 3-phosphatidyltransferase | CDP-1,2-diisohexadecanoylglycerol (14-methyl-pentadecanoyl, iso-C16) + Glycerol 3-phosphate → CMP + H+ + Phosphatidylglycerophosphate (14-methylpentadecanoyl, iso-C16) | cytosol | 2.7.8.5 | Eggerthella_lenta_DSM11863.CDS.448_CDS or Eggerthella_lenta_DSM11863.CDS.400 or Eggerthella_lenta_DSM11863.CDS.400_CDS or Eggerthella_lenta_DSM11863.CDS.448 | -
G3PATI17: isoheptadecanoyl-glycerol-3-phosphate O-acyltransferase | Glycerol 3-phosphate + fa11coa, Iso-C17:0 CoA Isoheptadecanoyl-CoA → 1-isoheptadecanoyl-sn-glycerol 3-phosphate (15-methyl-hexadecanoyl, iso-C17) + CoA | cytosol | 2.3.1.15 | (Eggerthella_lenta_DSM11863.CDS.861_CDS or Eggerthella_lenta_DSM11863.CDS.861) and (Eggerthella_lenta_DSM11863.CDS.892_CDS or Eggerthella_lenta_DSM11863.CDS.892) | -
ACOAAGPATI17: isoheptadecanoyl-1-acylglycerol-3-phosphate O-acyltransferase | 1-isoheptadecanoyl-sn-glycerol 3-phosphate (15-methyl-hexadecanoyl, iso-C17) + fa11coa, Iso-C17:0 CoA Isoheptadecanoyl-CoA → CoA + 1,2-diisoheptadecanoyl-sn-glycerol 3-phosphate (15-methyl-hexadecanoyl, iso-C17) | cytosol | 2.3.1.51 | Eggerthella_lenta_DSM11863.CDS.857 or Eggerthella_lenta_DSM11863.CDS.857_CDS | -
DASYNI17: isoheptadecanoyl-phosphatidate cytidylyltransferase | CTP + H+ + 1,2-diisoheptadecanoyl-sn-glycerol 3-phosphate (15-methyl-hexadecanoyl, iso-C17) → CDP-1,2-diisoheptadecanoylglycerol (15-methyl-hexadecanoyl, iso-C17) + Diphosphate | cytosol | 2.7.7.41 | Eggerthella_lenta_DSM11863.CDS.3043_CDS or Eggerthella_lenta_DSM11863.CDS.3043 | -
PGSAI17: isoheptadecanoyl-CDPdiacylglycerolsn-glycerol-3-phosphate 3-phosphatidyltransferase | CDP-1,2-diisoheptadecanoylglycerol (15-methyl-hexadecanoyl, iso-C17) + Glycerol 3-phosphate → CMP + H+ + Phosphatidylglycerophosphate (15-methyl-hexadecanoyl, iso-C17) | cytosol | 2.7.8.5 | Eggerthella_lenta_DSM11863.CDS.400 or Eggerthella_lenta_DSM11863.CDS.448 or Eggerthella_lenta_DSM11863.CDS.400_CDS or Eggerthella_lenta_DSM11863.CDS.448_CDS | -
PGPPI17: isoheptadecanoyl-Phosphatidylglycerophosphate phosphohydrolase | H2O + Phosphatidylglycerophosphate (15-methyl-hexadecanoyl, iso-C17) → Phosphatidylglycerol (15-methyl-hexadecanoyl, iso-C17) + phosphate | cytosol | 3.1.3.27 | - | -
PSSAI17: isoheptadecanoyl-CDPdiacylglycerol-serine O-phosphatidyltransferase | CDP-1,2-diisoheptadecanoylglycerol (15-methyl-hexadecanoyl, iso-C17) + L-serine → CMP + H+ + Phosphatidylserine (15-methyl-hexadecanoyl, iso-C17) | cytosol | 2.7.8.8 | - | -
PSDI17: isoheptadecanoyl-phosphatidylserine decarboxylase | H+ + Phosphatidylserine (15-methyl-hexadecanoyl, iso-C17) → CO2 + Phosphatidylethanolamine (15-methyl-hexadecanoyl, iso-C17) | cytosol | 4.1.1.65 | - | -
G3PCT: glycerol-3-phosphate cytidylyltransferase | CTP + Glycerol 3-phosphate + H+ → CDPglycerol + Diphosphate | cytosol | 2.7.7.39 | - | -
G3PD1: Glycerol-3-Phosphate Dehydrogenase (NAD) | Glycerol 3-phosphate + NAD+ ⇌ Dihydroxyacetone phosphate + H+ + NADH | cytosol | 1.1.1.94 | (Eggerthella_lenta_DSM11863.CDS.862 or Eggerthella_lenta_DSM11863.CDS.862_CDS) or (Eggerthella_lenta_DSM11863.CDS.862_CDS or Eggerthella_lenta_DSM11863.CDS.862) | -
GPOAT: Acyl-CoA:glycerone-phosphate O-acyltransferase | Acyl coenzyme A + Dihydroxyacetone phosphate ⇌ 1-acylglycerone 3-phosphate(2-) + CoA + H+ | cytosol | - | Eggerthella_lenta_DSM11863.CDS.1221 or Eggerthella_lenta_DSM11863.CDS.1221_CDS | -
G3PD2: glycerol-3-phosphate dehydrogenase (NADP) | Glycerol 3-phosphate + NADP+ → Dihydroxyacetone phosphate + H+ + NADPH | cytosol | 1.1.1.94 | (Eggerthella_lenta_DSM11863.CDS.862 or Eggerthella_lenta_DSM11863.CDS.862_CDS) or (Eggerthella_lenta_DSM11863.CDS.862_CDS or Eggerthella_lenta_DSM11863.CDS.862) | -
PSSA180: Phosphatidylserine syntase (n-C18:0) | CDP-1,2-dioctadecanoylglycerol + L-serine → CMP + H+ + phosphatidylserine (dioctadecanoyl, n-C18:0) | cytosol | 2.7.8.8 | - | -
PSD180: Phosphatidylserine decarboxylase (n-C18:0) | H+ + phosphatidylserine (dioctadecanoyl, n-C18:0) → CO2 + phosphatidylethanolamine (dioctadecanoyl, n-C18:0) | cytosol | 4.1.1.65 | - | -
DAGK120: diacylglycerol kinase (n-C12:0) | 1,2-Diacyl-sn-glycerol (didodecanoyl, n-C12:0) + ATP → ADP + H+ + 1,2-didodecanoyl-sn-glycerol 3-phosphate | cytosol | 2.7.1.107 | Eggerthella_lenta_DSM11863.CDS.379 or Eggerthella_lenta_DSM11863.CDS.379_CDS | -
DAGK140: diacylglycerol kinase (n-C14:0) | 1,2-Diacyl-sn-glycerol (ditetradecanoyl, n-C14:0) + ATP → ADP + H+ + 1,2-ditetradecanoyl-sn-glycerol 3-phosphate | cytosol | 2.7.1.107 | Eggerthella_lenta_DSM11863.CDS.379 or Eggerthella_lenta_DSM11863.CDS.379_CDS | -
DAGK141: diacylglycerol kinase (n-C14:1) | 1,2-Diacyl-sn-glycerol (ditetradec-7-enoyl, n-C14:1) + ATP → ADP + H+ + 1,2-ditetradec-7-enoyl-sn-glycerol 3-phosphate | cytosol | 2.7.1.107 | Eggerthella_lenta_DSM11863.CDS.379 or Eggerthella_lenta_DSM11863.CDS.379_CDS | -
DAGK160: diacylglycerol kinase (n-C16:0) | 1,2-Diacyl-sn-glycerol (dihexadecanoyl, n-C16:0) + ATP → ADP + H+ + 1,2-dihexadecanoyl-sn-glycerol 3-phosphate | cytosol | 2.7.1.107 | Eggerthella_lenta_DSM11863.CDS.379 or Eggerthella_lenta_DSM11863.CDS.379_CDS | -
DAGK161: diacylglycerol kinase (n-C16:1) | 1,2-Diacyl-sn-glycerol (dihexadec-9-enoyl, n-C16:1) + ATP → ADP + H+ + 1,2-dihexadec-9-enoyl-sn-glycerol 3-phosphate | cytosol | 2.7.1.107 | Eggerthella_lenta_DSM11863.CDS.379_CDS or Eggerthella_lenta_DSM11863.CDS.379 | -
DAGK180: diacylglycerol kinase (n-C18:0) | 1,2-Diacyl-sn-glycerol (dioctadecanoyl, n-C18:0) + ATP → ADP + H+ + 1,2-dioctadecanoyl-sn-glycerol 3-phosphate | cytosol | 2.7.1.107 | Eggerthella_lenta_DSM11863.CDS.379 or Eggerthella_lenta_DSM11863.CDS.379_CDS | -
DAGK181: diacylglycerol kinase (n-C18:1) | 1,2-Diacyl-sn-glycerol (dioctadec-11-enoyl, n-C18:1) + ATP → ADP + H+ + 1,2-dioctadec-11-enoyl-sn-glycerol 3-phosphate | cytosol | 2.7.1.107 | Eggerthella_lenta_DSM11863.CDS.379 or Eggerthella_lenta_DSM11863.CDS.379_CDS | -
DHAK: dihydroxyacetone kinase | ATP + glycerone → ADP + Dihydroxyacetone phosphate + H+ | cytosol | 2.7.1.29 | (Eggerthella_lenta_DSM11863.CDS.2238 or Eggerthella_lenta_DSM11863.CDS.2238_CDS) or (Eggerthella_lenta_DSM11863.CDS.2237_CDS or Eggerthella_lenta_DSM11863.CDS.2237) or (Eggerthella_lenta_DSM11863.CDS.1520 or Eggerthella_lenta_DSM11863.CDS.2950_CDS or Eggerthella_lenta_DSM11863.CDS.735 or Eggerthella_lenta_DSM11863.CDS.1520_CDS or Eggerthella_lenta_DSM11863.CDS.1560_CDS or Eggerthella_lenta_DSM11863.CDS.735_CDS or Eggerthella_lenta_DSM11863.CDS.1560 or Eggerthella_lenta_DSM11863.CDS.2950) | -
EPCTX: Ethanolamine-Phosphate Cytidylyltransferase | (2-Aminoethyl)phosphonate + CTP + H+ → CMP-2-aminoethylphosphonate + Diphosphate | cytosol | 2.7.7.14 | Eggerthella_lenta_DSM11863.CDS.1535 or Eggerthella_lenta_DSM11863.CDS.1535_CDS | -
GPDDA1: Glycerophosphodiester Phosphodiesterase (Glycerophosphocholine) | sn-Glycero-3-phosphocholine + H2O → Choline + Glycerol 3-phosphate + H+ | cytosol | 3.1.4.2, 3.1.4.46 | Eggerthella_lenta_DSM11863.CDS.1452_CDS or Eggerthella_lenta_DSM11863.CDS.1452 | -
CHOLDH: Choline dehydrogenase (NADP) | Choline + NADP+ ⇌ betaine aldehyde + H+ + NADPH | cytosol | - | Eggerthella_lenta_DSM11863.CDS.3035_CDS or Eggerthella_lenta_DSM11863.CDS.3035 | -
IAHDGK: anteisoheptadecanoyl-Diacylglycerol kinase | 1,2-Dianteisoheptadecanoyl-sn-glycerol + ATP → ADP + H+ + 1,2-dianteisoheptadecanoyl-sn-glycerol 3-phosphate (14-methyl-hexadecanoyl, anteiso-C17) | cytosol | 2.7.1.107 | Eggerthella_lenta_DSM11863.CDS.379 or Eggerthella_lenta_DSM11863.CDS.379_CDS | -
IAPDGK: anteisopentadecanoyl-Diacylglycerol kinase | 1,2-Dianteisopentadecanoyl-sn-glycerol + ATP → ADP + H+ + 1,2-dianteisopentadecanoyl-sn-glycerol 3-phosphate (12-methyl-tetradecanoyl, anteiso-C15) | cytosol | 2.7.1.107 | Eggerthella_lenta_DSM11863.CDS.379 or Eggerthella_lenta_DSM11863.CDS.379_CDS | -
IHDGK: isoheptadecanoyl-Diacylglycerol kinase | 1,2-Diisoheptadecanoyl-sn-glycerol + ATP → ADP + H+ + 1,2-diisoheptadecanoyl-sn-glycerol 3-phosphate (15-methyl-hexadecanoyl, iso-C17) | cytosol | 2.7.1.107 | Eggerthella_lenta_DSM11863.CDS.379 or Eggerthella_lenta_DSM11863.CDS.379_CDS | -
IHXDGK: isohexadecanoyl-Diacylglycerol kinase | 1,2-Diisohexadecanoyl-sn-glycerol + ATP → ADP + H+ + 1,2-diisohexadecanoyl-sn-glycerol 3-phosphate (14-methyl-pentadecanoyl, iso-C16) | cytosol | 2.7.1.107 | Eggerthella_lenta_DSM11863.CDS.379_CDS or Eggerthella_lenta_DSM11863.CDS.379 | -
IPDGK: isopentadecanoyl-Diacylglycerol kinase | 1,2-Diisopentadecanoyl-sn-glycerol + ATP → ADP + H+ + 1,2-diisopentadecanoyl-sn-glycerol 3-phosphate (13-methyl-tetradecanoyl, iso-C15) | cytosol | 2.7.1.107 | Eggerthella_lenta_DSM11863.CDS.379_CDS or Eggerthella_lenta_DSM11863.CDS.379 | -
ITDGK: isotetradecanoyl-Diacylglycerol kinase | 1,2-Diisotetradecanoyl-sn-glycerol + ATP → ADP + H+ + 1,2-diisotetradecanoyl-sn-glycerol 3-phosphate (12-methyl-tridecanoyl, iso-C14) | cytosol | 2.7.1.107 | Eggerthella_lenta_DSM11863.CDS.379 or Eggerthella_lenta_DSM11863.CDS.379_CDS | -
LPCHOL23AM: Lysolecithin 2,3-acylmutase | 2-Acyl-Sn-Glycero-3-Phosphocholine ⇌ lysophosphatidylcholine | cytosol | - | Eggerthella_lenta_DSM11863.CDS.41 or Eggerthella_lenta_DSM11863.CDS.2022 or Eggerthella_lenta_DSM11863.CDS.41_CDS or Eggerthella_lenta_DSM11863.CDS.2022_CDS | -
LPLIPAL1E120: Lysophospholipase L1 (2-acylglycerophosphoethanolamine, n-C12:0) | 1-Acyl-sn-glycero-3-phosphoethanolamine (n-C12:0) + H2O → laurate + sn-Glycero-3-phosphoethanolamine + H+ | cytosol | 3.1.1.5 | Eggerthella_lenta_DSM11863.CDS.2567 or Eggerthella_lenta_DSM11863.CDS.2147_CDS or Eggerthella_lenta_DSM11863.CDS.2147 or Eggerthella_lenta_DSM11863.CDS.2567_CDS | -
GPDDA2: Glycerophosphodiester phosphodiesterase (Glycerophosphoethanolamine) | sn-Glycero-3-phosphoethanolamine + H2O → Ethanolamine + Glycerol 3-phosphate + H+ | cytosol | 3.1.4.46 | Eggerthella_lenta_DSM11863.CDS.1452 or Eggerthella_lenta_DSM11863.CDS.1452_CDS | -
LPLIPAL1E140: Lysophospholipase L1 (2-acylglycerophosphoethanolamine, n-C14:0) | 1-Acyl-sn-glycero-3-phosphoethanolamine (n-C14:0) + H2O → sn-Glycero-3-phosphoethanolamine + H+ + tetradecanoate (n-C14:0) | cytosol | 3.1.1.5 | Eggerthella_lenta_DSM11863.CDS.2147 or Eggerthella_lenta_DSM11863.CDS.2567_CDS or Eggerthella_lenta_DSM11863.CDS.2147_CDS or Eggerthella_lenta_DSM11863.CDS.2567 | -
LPLIPAL1E141: Lysophospholipase L1 (2-acylglycerophosphoethanolamine, n-C14:1) | 1-Acyl-sn-glycero-3-phosphoethanolamine (n-C14:1) + H2O → sn-Glycero-3-phosphoethanolamine + H+ + tetradecenoate (n-C14:1) | cytosol | 3.1.1.5 | Eggerthella_lenta_DSM11863.CDS.2147_CDS or Eggerthella_lenta_DSM11863.CDS.2567 or Eggerthella_lenta_DSM11863.CDS.2567_CDS or Eggerthella_lenta_DSM11863.CDS.2147 | -
LPLIPAL1E160: Lysophospholipase L1 (2-acylglycerophosphoethanolamine, n-C16:0) | 1-Acyl-sn-glycero-3-phosphoethanolamine (n-C16:0) + H2O → sn-Glycero-3-phosphoethanolamine + H+ + Hexadecanoate (n-C16:0) | cytosol | 3.1.1.5 | Eggerthella_lenta_DSM11863.CDS.2567_CDS or Eggerthella_lenta_DSM11863.CDS.2147 or Eggerthella_lenta_DSM11863.CDS.2147_CDS or Eggerthella_lenta_DSM11863.CDS.2567 | -
LPLIPAL1E161: Lysophospholipase L1 (2-acylglycerophosphoethanolamine, n-C16:1) | 1-Acyl-sn-glycero-3-phosphoethanolamine (n-C16:1) + H2O → sn-Glycero-3-phosphoethanolamine + H+ + Hexadecenoate (n-C16:1) | cytosol | 3.1.1.5 | Eggerthella_lenta_DSM11863.CDS.2147 or Eggerthella_lenta_DSM11863.CDS.2567_CDS or Eggerthella_lenta_DSM11863.CDS.2567 or Eggerthella_lenta_DSM11863.CDS.2147_CDS | -
LPLIPAL1E180: Lysophospholipase L1 (2-acylglycerophosphoethanolamine, n-C18:0) | 1-Acyl-sn-glycero-3-phosphoethanolamine (n-C18:0) + H2O → sn-Glycero-3-phosphoethanolamine + H+ + octadecanoate (n-C18:0) | cytosol | 3.1.1.5 | Eggerthella_lenta_DSM11863.CDS.2567 or Eggerthella_lenta_DSM11863.CDS.2147_CDS or Eggerthella_lenta_DSM11863.CDS.2147 or Eggerthella_lenta_DSM11863.CDS.2567_CDS | -
LPLIPAL1E181: Lysophospholipase L1 (2-acylglycerophosphoethanolamine, n-C18:1) | 1-Acyl-sn-glycero-3-phosphoethanolamine (n-C18:1) + H2O → sn-Glycero-3-phosphoethanolamine + H+ + octadecenoate (n-C18:1) | cytosol | 3.1.1.5 | Eggerthella_lenta_DSM11863.CDS.2567_CDS or Eggerthella_lenta_DSM11863.CDS.2147 or Eggerthella_lenta_DSM11863.CDS.2567 or Eggerthella_lenta_DSM11863.CDS.2147_CDS | -
LPLIPAL1G120: Lysophospholipase L1 (2-acylglycerophosphoglycerol, n-C12:0) | 1-Acyl-sn-glycero-3-phosphoglycerol (n-C12:0) + H2O → laurate + Glycerophosphoglycerol + H+ | cytosol | 3.1.1.5 | Eggerthella_lenta_DSM11863.CDS.2147_CDS or Eggerthella_lenta_DSM11863.CDS.2567 or Eggerthella_lenta_DSM11863.CDS.2567_CDS or Eggerthella_lenta_DSM11863.CDS.2147 | -
GPDDA4: Glycerophosphodiester phosphodiesterase (Glycerophosphoglycerol) | Glycerophosphoglycerol + H2O → Glycerol 3-phosphate + Glycerol + H+ | cytosol | 3.1.4.46 | Eggerthella_lenta_DSM11863.CDS.1452_CDS or Eggerthella_lenta_DSM11863.CDS.1452 | -
LPLIPAL1G140: Lysophospholipase L1 (2-acylglycerophosphoglycerol, n-C14:0) | 1-Acyl-sn-glycero-3-phosphoglycerol (n-C14:0) + H2O → Glycerophosphoglycerol + H+ + tetradecanoate (n-C14:0) | cytosol | 3.1.1.5 | Eggerthella_lenta_DSM11863.CDS.2147 or Eggerthella_lenta_DSM11863.CDS.2567_CDS or Eggerthella_lenta_DSM11863.CDS.2567 or Eggerthella_lenta_DSM11863.CDS.2147_CDS | -
LPLIPAL1G141: Lysophospholipase L1 (2-acylglycerophosphoglycerol, n-C14:1) | 1-Acyl-sn-glycero-3-phosphoglycerol (n-C14:1) + H2O → Glycerophosphoglycerol + H+ + tetradecenoate (n-C14:1) | cytosol | 3.1.1.5 | Eggerthella_lenta_DSM11863.CDS.2567_CDS or Eggerthella_lenta_DSM11863.CDS.2147 or Eggerthella_lenta_DSM11863.CDS.2567 or Eggerthella_lenta_DSM11863.CDS.2147_CDS | -
LPLIPAL1G160: Lysophospholipase L1 (2-acylglycerophosphoglycerol, n-C16:0) | 1-Acyl-sn-glycero-3-phosphoglycerol (n-C16:0) + H2O → Glycerophosphoglycerol + H+ + Hexadecanoate (n-C16:0) | cytosol | 3.1.1.5 | Eggerthella_lenta_DSM11863.CDS.2147_CDS or Eggerthella_lenta_DSM11863.CDS.2567 or Eggerthella_lenta_DSM11863.CDS.2147 or Eggerthella_lenta_DSM11863.CDS.2567_CDS | -
LPLIPAL1G161: Lysophospholipase L1 (2-acylglycerophosphoglycerol, n-C16:1) | 1-Acyl-sn-glycero-3-phosphoglycerol (n-C16:1) + H2O → Glycerophosphoglycerol + H+ + Hexadecenoate (n-C16:1) | cytosol | 3.1.1.5 | Eggerthella_lenta_DSM11863.CDS.2147_CDS or Eggerthella_lenta_DSM11863.CDS.2567 or Eggerthella_lenta_DSM11863.CDS.2567_CDS or Eggerthella_lenta_DSM11863.CDS.2147 | -
LPLIPAL1G180: Lysophospholipase L1 (2-acylglycerophosphoglycerol, n-C18:0) | 1-Acyl-sn-glycero-3-phosphoglycerol (n-C18:0) + H2O → Glycerophosphoglycerol + H+ + octadecanoate (n-C18:0) | cytosol | 3.1.1.5 | Eggerthella_lenta_DSM11863.CDS.2147_CDS or Eggerthella_lenta_DSM11863.CDS.2567 or Eggerthella_lenta_DSM11863.CDS.2147 or Eggerthella_lenta_DSM11863.CDS.2567_CDS | -
LPLIPAL1G181: Lysophospholipase L1 (2-acylglycerophosphoglycerol, n-C18:1) | 1-Acyl-sn-glycero-3-phosphoglycerol (n-C18:1) + H2O → Glycerophosphoglycerol + H+ + octadecenoate (n-C18:1) | cytosol | 3.1.1.5 | Eggerthella_lenta_DSM11863.CDS.2567_CDS or Eggerthella_lenta_DSM11863.CDS.2147 or Eggerthella_lenta_DSM11863.CDS.2567 or Eggerthella_lenta_DSM11863.CDS.2147_CDS | -
LPLIPAL2A120: Lysophospholipase L2 (2-acylglycerophosphotidate, n-C12:0) | 2-dodecanoyl-sn-glycerol 3-phosphate + H2O → laurate + Glycerol 3-phosphate + 2 H+ | cytosol | 3.1.1.5 | Eggerthella_lenta_DSM11863.CDS.2147 or Eggerthella_lenta_DSM11863.CDS.2567_CDS or Eggerthella_lenta_DSM11863.CDS.2147_CDS or Eggerthella_lenta_DSM11863.CDS.2567 | -
LPLIPAL2A140: Lysophospholipase L2 (2-acylglycerophosphotidate, n-C14:0) | 2-tetradecanoyl-sn-glycerol 3-phosphate + H2O → Glycerol 3-phosphate + 2 H+ + tetradecanoate (n-C14:0) | cytosol | 3.1.1.5 | Eggerthella_lenta_DSM11863.CDS.2147 or Eggerthella_lenta_DSM11863.CDS.2567_CDS or Eggerthella_lenta_DSM11863.CDS.2147_CDS or Eggerthella_lenta_DSM11863.CDS.2567 | -
LPLIPAL2A141: Lysophospholipase L2 (2-acylglycerophosphotidate, n-C14:1) | 2-tetradec-7-enoyl-sn-glycerol 3-phosphate + H2O → Glycerol 3-phosphate + 2 H+ + tetradecenoate (n-C14:1) | cytosol | 3.1.1.5 | Eggerthella_lenta_DSM11863.CDS.2567 or Eggerthella_lenta_DSM11863.CDS.2147_CDS or Eggerthella_lenta_DSM11863.CDS.2567_CDS or Eggerthella_lenta_DSM11863.CDS.2147 | -
LPLIPAL2A160: Lysophospholipase L2 (2-acylglycerophosphotidate, n-C16:0) | 2-hexadecanoyl-sn-glycerol 3-phosphate + H2O → Glycerol 3-phosphate + 2 H+ + Hexadecanoate (n-C16:0) | cytosol | 3.1.1.5 | Eggerthella_lenta_DSM11863.CDS.2567_CDS or Eggerthella_lenta_DSM11863.CDS.2147 or Eggerthella_lenta_DSM11863.CDS.2147_CDS or Eggerthella_lenta_DSM11863.CDS.2567 | -
LPLIPAL2A161: Lysophospholipase L2 (2-acylglycerophosphotidate, n-C16:1) | 2-hexadec-9-enoyl-sn-glycerol 3-phosphate + H2O → Glycerol 3-phosphate + 2 H+ + Hexadecenoate (n-C16:1) | cytosol | 3.1.1.5 | Eggerthella_lenta_DSM11863.CDS.2147_CDS or Eggerthella_lenta_DSM11863.CDS.2567 or Eggerthella_lenta_DSM11863.CDS.2567_CDS or Eggerthella_lenta_DSM11863.CDS.2147 | -
LPLIPAL2A180: Lysophospholipase L2 (2-acylglycerophosphotidate, n-C18:0) | 2-octadecanoyl-sn-glycerol 3-phosphate + H2O → Glycerol 3-phosphate + 2 H+ + octadecanoate (n-C18:0) | cytosol | 3.1.1.5 | Eggerthella_lenta_DSM11863.CDS.2147_CDS or Eggerthella_lenta_DSM11863.CDS.2567 or Eggerthella_lenta_DSM11863.CDS.2567_CDS or Eggerthella_lenta_DSM11863.CDS.2147 | -
LPLIPAL2A181: Lysophospholipase L2 (2-acylglycerophosphotidate, n-C18:1) | 2-octadec-11-enoyl-sn-glycerol 3-phosphate + H2O → Glycerol 3-phosphate + 2 H+ + octadecenoate (n-C18:1) | cytosol | 3.1.1.5 | Eggerthella_lenta_DSM11863.CDS.2147_CDS or Eggerthella_lenta_DSM11863.CDS.2567 or Eggerthella_lenta_DSM11863.CDS.2147 or Eggerthella_lenta_DSM11863.CDS.2567_CDS | -
LPLIPAL2E120: Lysophospholipase L2 (2-acylglycerophosphoethanolamine, n-C12:0) | 2-Acyl-sn-glycero-3-phosphoethanolamine (n-C12:0) + H2O → laurate + sn-Glycero-3-phosphoethanolamine + H+ | cytosol | 3.1.1.5 | Eggerthella_lenta_DSM11863.CDS.2567_CDS or Eggerthella_lenta_DSM11863.CDS.2147 or Eggerthella_lenta_DSM11863.CDS.2567 or Eggerthella_lenta_DSM11863.CDS.2147_CDS | -
LPLIPAL2E140: Lysophospholipase L2 (2-acylglycerophosphoethanolamine, n-C14:0) | 2-Acyl-sn-glycero-3-phosphoethanolamine (n-C14:0) + H2O → sn-Glycero-3-phosphoethanolamine + H+ + tetradecanoate (n-C14:0) | cytosol | 3.1.1.5 | Eggerthella_lenta_DSM11863.CDS.2567_CDS or Eggerthella_lenta_DSM11863.CDS.2147 or Eggerthella_lenta_DSM11863.CDS.2567 or Eggerthella_lenta_DSM11863.CDS.2147_CDS | -
LPLIPAL2E141: Lysophospholipase L2 (2-acylglycerophosphoethanolamine, n-C14:1) | 2-Acyl-sn-glycero-3-phosphoethanolamine (n-C14:1) + H2O → sn-Glycero-3-phosphoethanolamine + H+ + tetradecenoate (n-C14:1) | cytosol | 3.1.1.5 | Eggerthella_lenta_DSM11863.CDS.2147_CDS or Eggerthella_lenta_DSM11863.CDS.2567 or Eggerthella_lenta_DSM11863.CDS.2567_CDS or Eggerthella_lenta_DSM11863.CDS.2147 | -
LPLIPAL2E160: Lysophospholipase L2 (2-acylglycerophosphoethanolamine, n-C16:0) | 2-Acyl-sn-glycero-3-phosphoethanolamine (n-C16:0) + H2O → sn-Glycero-3-phosphoethanolamine + H+ + Hexadecanoate (n-C16:0) | cytosol | 3.1.1.5 | Eggerthella_lenta_DSM11863.CDS.2147 or Eggerthella_lenta_DSM11863.CDS.2567_CDS or Eggerthella_lenta_DSM11863.CDS.2147_CDS or Eggerthella_lenta_DSM11863.CDS.2567 | -
LPLIPAL2E161: Lysophospholipase L2 (2-acylglycerophosphoethanolamine, n-C16:1) | 2-Acyl-sn-glycero-3-phosphoethanolamine (n-C16:1) + H2O → sn-Glycero-3-phosphoethanolamine + H+ + Hexadecenoate (n-C16:1) | cytosol | 3.1.1.5 | Eggerthella_lenta_DSM11863.CDS.2567_CDS or Eggerthella_lenta_DSM11863.CDS.2147 or Eggerthella_lenta_DSM11863.CDS.2567 or Eggerthella_lenta_DSM11863.CDS.2147_CDS | -
LPLIPAL2E180: Lysophospholipase L2 (2-acylglycerophosphoethanolamine, n-C18:0) | 2-Acyl-sn-glycero-3-phosphoethanolamine (n-C18:0) + H2O → sn-Glycero-3-phosphoethanolamine + H+ + octadecanoate (n-C18:0) | cytosol | 3.1.1.5 | Eggerthella_lenta_DSM11863.CDS.2147 or Eggerthella_lenta_DSM11863.CDS.2567_CDS or Eggerthella_lenta_DSM11863.CDS.2567 or Eggerthella_lenta_DSM11863.CDS.2147_CDS | -
LPLIPAL2E181: Lysophospholipase L2 (2-acylglycerophosphoethanolamine, n-C18:1) | 2-Acyl-sn-glycero-3-phosphoethanolamine (n-C18:1) + H2O → sn-Glycero-3-phosphoethanolamine + H+ + octadecenoate (n-C18:1) | cytosol | 3.1.1.5 | Eggerthella_lenta_DSM11863.CDS.2567 or Eggerthella_lenta_DSM11863.CDS.2147_CDS or Eggerthella_lenta_DSM11863.CDS.2567_CDS or Eggerthella_lenta_DSM11863.CDS.2147 | -
LPLIPAL2G120: Lysophospholipase L2 (2-acylglycerophosphoglycerol, n-C12:0) | 2-Acyl-sn-glycero-3-phosphoglycerol (n-C12:0) + H2O → laurate + Glycerophosphoglycerol + H+ | cytosol | 3.1.1.5 | Eggerthella_lenta_DSM11863.CDS.2147 or Eggerthella_lenta_DSM11863.CDS.2567_CDS or Eggerthella_lenta_DSM11863.CDS.2567 or Eggerthella_lenta_DSM11863.CDS.2147_CDS | -
LPLIPAL2G140: Lysophospholipase L2 (2-acylglycerophosphoglycerol, n-C14:0) | 2-Acyl-sn-glycero-3-phosphoglycerol (n-C14:0) + H2O → Glycerophosphoglycerol + H+ + tetradecanoate (n-C14:0) | cytosol | 3.1.1.5 | Eggerthella_lenta_DSM11863.CDS.2147 or Eggerthella_lenta_DSM11863.CDS.2567_CDS or Eggerthella_lenta_DSM11863.CDS.2147_CDS or Eggerthella_lenta_DSM11863.CDS.2567 | -
LPLIPAL2G141: Lysophospholipase L2 (2-acylglycerophosphoglycerol, n-C14:1) | 2-Acyl-sn-glycero-3-phosphoglycerol (n-C14:1) + H2O → Glycerophosphoglycerol + H+ + tetradecenoate (n-C14:1) | cytosol | 3.1.1.5 | Eggerthella_lenta_DSM11863.CDS.2567 or Eggerthella_lenta_DSM11863.CDS.2147_CDS or Eggerthella_lenta_DSM11863.CDS.2567_CDS or Eggerthella_lenta_DSM11863.CDS.2147 | -
LPLIPAL2G160: Lysophospholipase L2 (2-acylglycerophosphoglycerol, n-C16:0) | 2-Acyl-sn-glycero-3-phosphoglycerol (n-C16:0) + H2O → Glycerophosphoglycerol + H+ + Hexadecanoate (n-C16:0) | cytosol | 3.1.1.5 | Eggerthella_lenta_DSM11863.CDS.2567 or Eggerthella_lenta_DSM11863.CDS.2147_CDS or Eggerthella_lenta_DSM11863.CDS.2147 or Eggerthella_lenta_DSM11863.CDS.2567_CDS | -
LPLIPAL2G161: Lysophospholipase L2 (2-acylglycerophosphoglycerol, n-C16:1) | 2-Acyl-sn-glycero-3-phosphoglycerol (n-C16:1) + H2O → Glycerophosphoglycerol + H+ + Hexadecenoate (n-C16:1) | cytosol | 3.1.1.5 | Eggerthella_lenta_DSM11863.CDS.2147_CDS or Eggerthella_lenta_DSM11863.CDS.2567 or Eggerthella_lenta_DSM11863.CDS.2147 or Eggerthella_lenta_DSM11863.CDS.2567_CDS | -
LPLIPAL2G180: Lysophospholipase L2 (2-acylglycerophosphoglycerol, n-C18:0) | 2-Acyl-sn-glycero-3-phosphoglycerol (n-C18:0) + H2O → Glycerophosphoglycerol + H+ + octadecanoate (n-C18:0) | cytosol | 3.1.1.5 | Eggerthella_lenta_DSM11863.CDS.2567_CDS or Eggerthella_lenta_DSM11863.CDS.2147 or Eggerthella_lenta_DSM11863.CDS.2147_CDS or Eggerthella_lenta_DSM11863.CDS.2567 | -
LPLIPAL2G181: Lysophospholipase L2 (2-acylglycerophosphoglycerol, n-C18:1) | 2-Acyl-sn-glycero-3-phosphoglycerol (n-C18:1) + H2O → Glycerophosphoglycerol + H+ + octadecenoate (n-C18:1) | cytosol | 3.1.1.5 | Eggerthella_lenta_DSM11863.CDS.2567_CDS or Eggerthella_lenta_DSM11863.CDS.2147 or Eggerthella_lenta_DSM11863.CDS.2567 or Eggerthella_lenta_DSM11863.CDS.2147_CDS | -
MEAPCT: CTP:N-methylethanolamine-phosphate cytidylyltransferase | N-methylethanolaminium phosphate(1-) + CTP + H+ ⇌ CDP-N-methylethanolamine + Diphosphate | cytosol | - | Eggerthella_lenta_DSM11863.CDS.73 or Eggerthella_lenta_DSM11863.CDS.1482 or Eggerthella_lenta_DSM11863.CDS.1482_CDS or Eggerthella_lenta_DSM11863.CDS.73_CDS | -
PETHCT: Phosphoethanolamine Cytidyltransferase | CTP + O-phosphonatoethanaminium(1-) + H+ → CDP-ethanolamine(1-) + Diphosphate | cytosol | 2.7.7.14 | Eggerthella_lenta_DSM11863.CDS.1535_CDS or Eggerthella_lenta_DSM11863.CDS.1535 | -
AGLPET: Alkyl Acylglycerol Phosphoethanolamine Transferase | 1-alkyl 2-acylglycerol + CDP-ethanolamine(1-) + H+ → 1-alkyl 2-acylglycerol 3-phosphoethanolamine + CMP + H2O | cytosol | - | Eggerthella_lenta_DSM11863.CDS.227_CDS or Eggerthella_lenta_DSM11863.CDS.227 | -